Clusters of the STRING functional association network
Organism: Nitrosopumilus maritimus SCM1
Each line gives the genes, then the name.

rps6e, rps2, rpl19e, rpl18e, NMAR_RS02860, rps4e, NMAR_RS04945, NMAR_RS04980, NMAR_RS06025, rps17e, rps3ae, rps19e -> Structural molecule activity
NMAR_RS01080, NMAR_RS01085, NMAR_RS01100, NMAR_RS01550, rimI, NMAR_RS01560, NMAR_RS08235, NMAR_RS08240, NMAR_RS08245, NMAR_RS08250, NMAR_RS08260, NMAR_RS08265, NMAR_RS08280, NMAR_RS08285, NMAR_RS08290, NMAR_RS08305 -> Mixed, incl. Zinc-ribbon domain, and Endopeptidase activity
NMAR_RS01080, NMAR_RS01085, NMAR_RS01100, NMAR_RS01550, rimI, NMAR_RS01560, NMAR_RS08235, NMAR_RS08240, NMAR_RS08245, NMAR_RS08250, NMAR_RS08260 -> Mixed, incl. Zinc-ribbon domain, and Protein maturation
rps2, NMAR_RS02860, NMAR_RS04945, NMAR_RS04980, rps17e, rps3ae, rps19e -> Mixed, incl. Cytosolic small ribosomal subunit, and Ribosomal protein L23/L15e core domain superfamily
NMAR_RS01080, NMAR_RS01085, NMAR_RS01100, NMAR_RS01550, rimI, NMAR_RS01560 -> Mixed, incl. Zinc-ribbon domain, and NatA complex
NMAR_RS08235, NMAR_RS08240, NMAR_RS08245, NMAR_RS08250, NMAR_RS08260 -> Mixed, incl. HhH-GPD domain, and Beta-Casp domain
NMAR_RS08265, NMAR_RS08280, NMAR_RS08285, NMAR_RS08290, NMAR_RS08305 -> Mixed, incl. Serine protease, and Blue (type 1) copper domain
NMAR_RS00565, cutA, NMAR_RS00985, NMAR_RS09625, NMAR_RS01215, NMAR_RS01605, NMAR_RS01610, NMAR_RS02090, NMAR_RS02375, NMAR_RS02435, NMAR_RS09925, NMAR_RS09930, NMAR_RS09670, NMAR_RS03075, NMAR_RS03080, NMAR_RS03370, NMAR_RS03650, NMAR_RS03715, NMAR_RS04015, NMAR_RS04020, NMAR_RS04025, NMAR_RS04845, NMAR_RS04850, NMAR_RS04855, NMAR_RS09950, NMAR_RS05350, NMAR_RS05355, NMAR_RS05750, NMAR_RS06435, NMAR_RS06445, truD, NMAR_RS06455, pth2, NMAR_RS06510, NMAR_RS06515, NMAR_RS06745, NMAR_RS06805, NMAR_RS07090, NMAR_RS07490, NMAR_RS08170, dusB, NMAR_RS08180, NMAR_RS08185, NMAR_RS08190, NMAR_RS09135, NMAR_RS09140, NMAR_RS09150, NMAR_RS09155, NMAR_RS09160, NMAR_RS09165, NMAR_RS09170, NMAR_RS09175, NMAR_RS09440 -> Mixed, incl. TSP type-3 repeat, and Coiled coil
NMAR_RS00565, cutA, NMAR_RS00985, NMAR_RS09625, NMAR_RS01215, NMAR_RS02090, NMAR_RS02375, NMAR_RS02435, NMAR_RS09925, NMAR_RS09930, NMAR_RS09670, NMAR_RS03075, NMAR_RS03080, NMAR_RS03370, NMAR_RS03650, NMAR_RS04015, NMAR_RS04020, NMAR_RS04025, NMAR_RS04845, NMAR_RS04850, NMAR_RS04855, NMAR_RS09950, NMAR_RS05350, NMAR_RS05355, NMAR_RS05750, NMAR_RS06435, NMAR_RS06445, truD, NMAR_RS06455, pth2, NMAR_RS06745, NMAR_RS06805, NMAR_RS07090, NMAR_RS07490, NMAR_RS08170, dusB, NMAR_RS08180, NMAR_RS08185, NMAR_RS08190, NMAR_RS09135, NMAR_RS09140, NMAR_RS09150, NMAR_RS09155, NMAR_RS09160, NMAR_RS09165, NMAR_RS09170, NMAR_RS09175, NMAR_RS09440 -> Mostly uncharacterized, incl. TSP type-3 repeat, and Modulation by Mtb of host immune system
NMAR_RS00565, cutA, NMAR_RS00985, NMAR_RS09625, NMAR_RS01215, NMAR_RS02090, NMAR_RS02375, NMAR_RS02435, NMAR_RS09925, NMAR_RS09930, NMAR_RS09670, NMAR_RS03075, NMAR_RS03080, NMAR_RS03370, NMAR_RS03650, NMAR_RS04845, NMAR_RS04850, NMAR_RS04855, NMAR_RS05750, NMAR_RS06435, NMAR_RS06445, truD, NMAR_RS06455, pth2, NMAR_RS06745, NMAR_RS06805, NMAR_RS07090, NMAR_RS07490, NMAR_RS08170, dusB, NMAR_RS08180, NMAR_RS08185, NMAR_RS08190, NMAR_RS09135, NMAR_RS09140, NMAR_RS09150, NMAR_RS09155, NMAR_RS09160, NMAR_RS09165, NMAR_RS09170, NMAR_RS09175, NMAR_RS09440 -> Mostly uncharacterized, incl. TSP type-3 repeat, and Modulation by Mtb of host immune system
NMAR_RS00565, cutA, NMAR_RS00985, NMAR_RS09625, NMAR_RS01215, NMAR_RS02090, NMAR_RS02375, NMAR_RS02435, NMAR_RS09925, NMAR_RS09930, NMAR_RS09670, NMAR_RS03075, NMAR_RS03080, NMAR_RS03370, NMAR_RS03650, NMAR_RS04845, NMAR_RS04850, NMAR_RS04855, NMAR_RS05750, NMAR_RS06435, NMAR_RS06445, truD, NMAR_RS06455, pth2, NMAR_RS06745, NMAR_RS06805, NMAR_RS07090, NMAR_RS07490, NMAR_RS08170, dusB, NMAR_RS08180, NMAR_RS08185, NMAR_RS08190, NMAR_RS09440 -> Mostly uncharacterized, incl. TSP type-3 repeat, and Immunoglobulin-like fold
NMAR_RS00565, cutA, NMAR_RS01215, NMAR_RS02090, NMAR_RS02375, NMAR_RS02435, NMAR_RS09925, NMAR_RS09930, NMAR_RS03650, NMAR_RS04845, NMAR_RS04850, NMAR_RS04855, NMAR_RS05750, NMAR_RS06435, NMAR_RS06445, truD, NMAR_RS06455, pth2, NMAR_RS06745, NMAR_RS06805, NMAR_RS07090, NMAR_RS07490, NMAR_RS08170, dusB, NMAR_RS08180, NMAR_RS08185, NMAR_RS08190, NMAR_RS09440 -> Mixed, incl. TSP type-3 repeat, and Immunoglobulin-like fold
NMAR_RS00565, cutA, NMAR_RS01215, NMAR_RS02090, NMAR_RS02375, NMAR_RS02435, NMAR_RS09925, NMAR_RS09930, NMAR_RS03650, NMAR_RS05750, NMAR_RS06745, NMAR_RS06805, NMAR_RS07090, NMAR_RS07490, NMAR_RS08170, dusB, NMAR_RS08180, NMAR_RS08185, NMAR_RS08190, NMAR_RS09440 -> Mixed, incl. TSP type-3 repeat, and Immunoglobulin-like fold
NMAR_RS01215, NMAR_RS02090, NMAR_RS02375, NMAR_RS02435, NMAR_RS09925, NMAR_RS09930, NMAR_RS06745, NMAR_RS06805, NMAR_RS07490, NMAR_RS09440 -> Mixed, incl. Cadherin-like superfamily, and MFS transporter superfamily
NMAR_RS01215, NMAR_RS02375, NMAR_RS09925, NMAR_RS07490, NMAR_RS09440 -> Mixed, incl. Cadherin-like superfamily, and DnaJ domain
NMAR_RS03650, NMAR_RS05750, NMAR_RS07090, NMAR_RS08185, NMAR_RS08190 -> TSP type-3 repeat, and Fibronectin type III
NMAR_RS06435, NMAR_RS06445, truD, NMAR_RS06455, pth2 -> Mixed, incl. Antibiotic catabolic process, and Pseudouridine synthase, catalytic domain superfamily
NMAR_RS09150, NMAR_RS09155, NMAR_RS09160, NMAR_RS09165, NMAR_RS09170, NMAR_RS09175 -> Mixed, incl. NUDIX hydrolase, conserved site, and Transcription regulator HTH, AsnC-type, conserved site
NMAR_RS04015, NMAR_RS04020, NMAR_RS04025, NMAR_RS09950, NMAR_RS05350, NMAR_RS05355 -> Sister chromatid cohesion, and Coiled coil
NMAR_RS01605, NMAR_RS01610, NMAR_RS03715, NMAR_RS06510, NMAR_RS06515 -> Mixed, incl. DoxX, and Cobalt ion transport
rps6e, rpl19e, rpl18e, rps4e, NMAR_RS06025 -> Mixed, incl. S4 RNA-binding domain, and Ribosomal protein L18e/L15P
NMAR_RS02190, NMAR_RS05620, NMAR_RS05625, NMAR_RS05630, NMAR_RS05635, NMAR_RS05640, NMAR_RS05865, NMAR_RS05870, NMAR_RS05875, NMAR_RS06080, NMAR_RS06195, NMAR_RS07225, NMAR_RS07230, NMAR_RS08825, NMAR_RS08830, NMAR_RS08905, NMAR_RS08930, NMAR_RS08940, NMAR_RS08945, NMAR_RS09425, NMAR_RS09430, NMAR_RS09435 -> Mostly uncharacterized, incl. Kelch, and Adenylyl cyclase class-3/4/guanylyl cyclase
NMAR_RS02190, NMAR_RS05620, NMAR_RS05625, NMAR_RS05630, NMAR_RS05635, NMAR_RS05640, NMAR_RS06080, NMAR_RS07225, NMAR_RS07230, NMAR_RS08825, NMAR_RS08830, NMAR_RS08905, NMAR_RS08930, NMAR_RS08940, NMAR_RS08945 -> Mixed, incl. Kelch, and WD40/YVTN repeat-like-containing domain superfamily
NMAR_RS02190, NMAR_RS07225, NMAR_RS07230, NMAR_RS08825, NMAR_RS08830, NMAR_RS08905 -> Mixed, incl. Kelch, and DM13 domain
NMAR_RS05620, NMAR_RS05625, NMAR_RS05630, NMAR_RS05635, NMAR_RS05640, NMAR_RS06080 -> Mixed, incl. Kelch, and NHL repeat
NMAR_RS00980, NMAR_RS01295, NMAR_RS01300, NMAR_RS01305, NMAR_RS01315, NMAR_RS01325, NMAR_RS01995, NMAR_RS02000, NMAR_RS02005, NMAR_RS02015, NMAR_RS02020, NMAR_RS02410, NMAR_RS02415, NMAR_RS02420, NMAR_RS02425, NMAR_RS02445, NMAR_RS02450, NMAR_RS02455, NMAR_RS02475, NMAR_RS02480, NMAR_RS02485, NMAR_RS02490, NMAR_RS02500, NMAR_RS03510, NMAR_RS03760, NMAR_RS03770, NMAR_RS03775, NMAR_RS03780, NMAR_RS03785, NMAR_RS03790, NMAR_RS03805, NMAR_RS03810, NMAR_RS03815, NMAR_RS04930, NMAR_RS05585, NMAR_RS05590, NMAR_RS05595, NMAR_RS05600, NMAR_RS05605, NMAR_RS05610, NMAR_RS05615, NMAR_RS06160, NMAR_RS06165, NMAR_RS06170, NMAR_RS06175, NMAR_RS06180, NMAR_RS06185, NMAR_RS06190, NMAR_RS06470, NMAR_RS06490, NMAR_RS06495, NMAR_RS06955, NMAR_RS08950, NMAR_RS08955 -> Mixed, incl. Signaling, and Regulation of transcription, DNA-templated
NMAR_RS00980, NMAR_RS01295, NMAR_RS01300, NMAR_RS01305, NMAR_RS01315, NMAR_RS01325, NMAR_RS01995, NMAR_RS02000, NMAR_RS02005, NMAR_RS02015, NMAR_RS02020, NMAR_RS02410, NMAR_RS02415, NMAR_RS02420, NMAR_RS02425, NMAR_RS02445, NMAR_RS02450, NMAR_RS02455, NMAR_RS02475, NMAR_RS02480, NMAR_RS02485, NMAR_RS02490, NMAR_RS02500, NMAR_RS03510, NMAR_RS04930, NMAR_RS05585, NMAR_RS05590, NMAR_RS05595, NMAR_RS05600, NMAR_RS05605, NMAR_RS05610, NMAR_RS05615, NMAR_RS06160, NMAR_RS06165, NMAR_RS06170, NMAR_RS06175, NMAR_RS06180, NMAR_RS06185, NMAR_RS06190, NMAR_RS06470, NMAR_RS06490, NMAR_RS06495, NMAR_RS06955, NMAR_RS08950, NMAR_RS08955 -> Mixed, incl. Signaling, and Peptidase S1C
NMAR_RS00980, NMAR_RS01295, NMAR_RS01300, NMAR_RS01305, NMAR_RS01315, NMAR_RS01325, NMAR_RS01995, NMAR_RS02000, NMAR_RS02005, NMAR_RS02015, NMAR_RS02020, NMAR_RS02410, NMAR_RS02415, NMAR_RS02420, NMAR_RS02425, NMAR_RS02445, NMAR_RS02450, NMAR_RS02455, NMAR_RS02475, NMAR_RS02480, NMAR_RS02485, NMAR_RS02490, NMAR_RS02500, NMAR_RS03510, NMAR_RS04930, NMAR_RS05585, NMAR_RS05590, NMAR_RS05595, NMAR_RS05600, NMAR_RS05605, NMAR_RS05610, NMAR_RS05615, NMAR_RS06470, NMAR_RS06490, NMAR_RS06495, NMAR_RS06955, NMAR_RS08950, NMAR_RS08955 -> Mixed, incl. Signaling, and Transcription regulator activity
NMAR_RS00980, NMAR_RS01295, NMAR_RS01300, NMAR_RS01305, NMAR_RS01315, NMAR_RS01325, NMAR_RS01995, NMAR_RS02000, NMAR_RS02005, NMAR_RS02015, NMAR_RS02020, NMAR_RS02410, NMAR_RS02415, NMAR_RS02420, NMAR_RS02425, NMAR_RS02445, NMAR_RS02450, NMAR_RS02455, NMAR_RS02475, NMAR_RS02480, NMAR_RS02485, NMAR_RS02490, NMAR_RS02500, NMAR_RS03510, NMAR_RS04930, NMAR_RS06470, NMAR_RS06490, NMAR_RS06495, NMAR_RS06955, NMAR_RS08950, NMAR_RS08955 -> Mixed, incl. Signaling, and Transcription regulator activity
NMAR_RS00980, NMAR_RS01295, NMAR_RS01300, NMAR_RS01305, NMAR_RS01315, NMAR_RS01325, NMAR_RS01995, NMAR_RS02000, NMAR_RS02005, NMAR_RS02015, NMAR_RS02020, NMAR_RS02445, NMAR_RS02450, NMAR_RS02455, NMAR_RS03510, NMAR_RS04930, NMAR_RS06470, NMAR_RS06490, NMAR_RS06495, NMAR_RS06955, NMAR_RS08950, NMAR_RS08955 -> Mixed, incl. Signaling, and Cache domain
NMAR_RS00980, NMAR_RS01295, NMAR_RS01300, NMAR_RS01305, NMAR_RS01315, NMAR_RS01325, NMAR_RS02000, NMAR_RS02020, NMAR_RS03510, NMAR_RS04930, NMAR_RS06470, NMAR_RS06490, NMAR_RS06495, NMAR_RS06955, NMAR_RS08950, NMAR_RS08955 -> Signaling, and Cache domain
NMAR_RS02000, NMAR_RS02020, NMAR_RS03510, NMAR_RS04930, NMAR_RS06470, NMAR_RS06490, NMAR_RS06495, NMAR_RS06955 -> His Kinase A (phosphoacceptor) domain, and CheY-like superfamily
NMAR_RS01295, NMAR_RS01300, NMAR_RS01305, NMAR_RS01315, NMAR_RS01325 -> Mixed, incl. Hexapeptide repeat, and Gfo/Idh/MocA-like oxidoreductase, C-terminal
rps28e, NMAR_RS02100, rpl37ae, NMAR_RS06730, rpl21e, rpl44e -> Mixed, incl. Zinc-binding ribosomal protein, and Ribosomal protein L23/L15e core domain superfamily
NMAR_RS02475, NMAR_RS02480, NMAR_RS02485, NMAR_RS02490, NMAR_RS02500 -> Mixed, incl. EamA domain, and HEAT repeats
NMAR_RS05585, NMAR_RS05590, NMAR_RS05595, NMAR_RS05600, NMAR_RS05605, NMAR_RS05610, NMAR_RS05615 -> Mixed, incl. Enoyl-(Acyl carrier protein) reductase, and PAS domain
NMAR_RS06160, NMAR_RS06165, NMAR_RS06170, NMAR_RS06175, NMAR_RS06180, NMAR_RS06185, NMAR_RS06190 -> Mixed, incl. Thioredoxin-like fold, and Peptidase S1C
NMAR_RS03760, NMAR_RS03770, NMAR_RS03775, NMAR_RS03780, NMAR_RS03785, NMAR_RS03790 -> Mixed, incl. Taxis, and Extracellular matrix
NMAR_RS00830, NMAR_RS01045, NMAR_RS01050, NMAR_RS01055, NMAR_RS01060, NMAR_RS01065, NMAR_RS01070, NMAR_RS01075, amrB, NMAR_RS01130, amrS, NMAR_RS09920, NMAR_RS01970, NMAR_RS01985, NMAR_RS01990, NMAR_RS02795, NMAR_RS05660, NMAR_RS05665, NMAR_RS05670, lsrF, NMAR_RS05780, NMAR_RS05790, NMAR_RS05940, NMAR_RS05950, NMAR_RS05960, NMAR_RS06415, NMAR_RS07005, NMAR_RS08440, NMAR_RS09885, NMAR_RS09320, NMAR_RS09325, NMAR_RS09330, NMAR_RS09335 -> Mixed, incl. GroES-like superfamily, and DNA N-glycosylase activity
NMAR_RS00830, NMAR_RS01045, NMAR_RS01050, NMAR_RS01055, NMAR_RS01060, NMAR_RS01065, NMAR_RS01070, NMAR_RS01075, amrB, NMAR_RS01130, amrS, NMAR_RS09920, NMAR_RS01970, NMAR_RS01985, NMAR_RS01990, NMAR_RS02795, NMAR_RS05660, NMAR_RS05665, NMAR_RS05670, NMAR_RS05940, NMAR_RS05950, NMAR_RS05960, NMAR_RS06415, NMAR_RS07005 -> Mixed, incl. DNA N-glycosylase activity, and GroES-like superfamily
